Iron-sulfur cluster biosynthesis in Trichoderma reesei QM6a

Class: Cofactor biosynthesis. Proteins placed by automatic annotation (unreviewed entries).

Other members. Genes: TRIREDRAFT_124195 (G0RWW7)
